Valine, leucine and isoleucine biosynthesis in unclassified Alistipes (metagenomic species pangenome msp_0764)
Subsystem of Gut microbiome atlas model msp_0764, a genome-scale metabolic model of unclassified Alistipes (metagenomic species pangenome msp_0764). It holds 14 reactions.
The model file names no subsystems; reactions are grouped by the subsystem or pathway that their identifiers have in BiGG, VMH, KEGG or MetaCyc, so a group may be only a fragment of its pathway.

reaction | equation | compartment | EC | gene rule | PMID
rxn00735 | NADH + CO2 + 2-Oxobutyrate ⇌ NAD + D-erythro-3-Methylmalate | cytosol | 1.1.1.85 | - | -
rxn02751 | H2O + Citraconate ⇌ D-erythro-3-Methylmalate | cytosol | - | - | -
rxn00904: L-Valine:pyruvate aminotransferase | Pyruvate + L-Valine ⇌ L-Alanine + 3-Methyl-2-oxobutanoate | cytosol | 2.6.1.66 | - | -
rxn00902: 3-Carboxy-3-hydroxy-4-methylpentanoate 3-methyl-2-oxobutanoate-lyase | H2O + Acetyl-CoA + 3-Methyl-2-oxobutanoate → CoA + H+ + 2-Isopropylmalate | cytosol | 2.3.3.13, 4.1.3.12 | - | -
rxn02789: 2-Isopropylmalate hydro-lyase | 2-Isopropylmalate ⇌ H2O + 2-Isopropylmaleate | cytosol | 4.2.1.33 | - | -
rxn02811: 3-Isopropylmalate hydro-lyase | 3-Isopropylmalate ⇌ H2O + 2-Isopropylmaleate | cytosol | 4.2.1.33 | - | -
rxn03062: 3-Isopropylmalate:NAD+ oxidoreductase | NAD + 3-Isopropylmalate ⇌ NADH + H+ + 2-isopropyl-3-oxosuccinate | cytosol | 1.1.1.85 | - | -
rxn03068: (R)-2,3-Dihydroxy-3-methylbutanoate:NADP+ oxidoreductase | NADPH + H+ + 2-Oxo-3-hydroxyisovalerate → NADP + 2,3-Dihydroxy-isovalerate | cytosol | 1.1.1.86 | - | -
rxn05109 | H2O + Pyruvate + Acetyl-CoA → CoA + H+ + D-Citramalate | cytosol | 2.3.3.-, 2.3.1.182 | - | -
rxn02749: (R)-2-Methylmalate hydro-lyase | D-Citramalate ⇌ H2O + Citraconate | cytosol | 4.2.1.35 | - | -
rxn08043: 2-aceto-2-hydroxybutanoate synthase | Pyruvate + H+ + 2-Oxobutyrate → CO2 + 2-Aceto-2-hydroxybutanoate | cytosol | 4.1.3.18 | - | -
rxn03436: (S)-2-Aceto-2-hydroxybutanoate:NADP+ oxidoreductase (isomerizing) | 2-Aceto-2-hydroxybutanoate ⇌ (R)-3-Hydroxy-3-methyl-2-oxopentanoate | cytosol | 1.1.1.86, 5.4.99.3 | - | -
rxn03435: (R)-2,3-Dihydroxy-3-methylpentanoate:NADP+ oxidoreductase | NADPH + H+ + (R)-3-Hydroxy-3-methyl-2-oxopentanoate → NADP + 2,3-Dihydroxy-3-methylvalerate | cytosol | 1.1.1.86 | - | -
rxn03437: (R)-2,3-Dihydroxy-3-methylpentanoate hydro-lyase | 2,3-Dihydroxy-3-methylvalerate → H2O + 3MOP | cytosol | 4.2.1.9 | - | -